Organism: Canis lupus familiaris
Source: Rat Genome Database Pathway Ontology annotations
Evidence codes: ISO sequence orthology

Genes annotated directly: ISO from SMPDB (4):
DBH, DDC, PNMT, TH

Further genes annotated to more specific terms (2):
- SLC18A2 (solute carrier family 18 member A2)
- QDPR (quinoid dihydropteridine reductase)

Pathway: catecholamine biosynthetic pathway
Those metabolic reactions involved in the synthesis of catecholamines. Epinephrine, norepinephrine and dopamine are among the most abundant and are produced primarily from the adrenal medulla and the postganglionic fibers of the sympathetic nervous system.
Identifier: PW:0001235
Parent terms: is a catecholamine metabolic pathway; is a biogenic amine biosynthetic pathway
Child terms with annotated genes: dopamine biosynthetic pathway (4); epinephrine biosynthetic pathway (6); norepinephrine biosynthetic pathway (5)
